MapMan bin: Protein biosynthesis > translation initiation > mRNA loading > eIF4F mRNA unwinding complex
Species: Cucumis sativus L.
Database: MapMan bin assignment (PLAZA 5.0)
Identifier: 17.4.2.3
Parent bin: Protein biosynthesis > translation initiation > mRNA loading
Child terms with annotated genes: Protein biosynthesis > translation initiation > mRNA loading > eIF4F mRNA unwinding complex > component eIF4E (1); Protein biosynthesis > translation initiation > mRNA loading > eIF4F mRNA unwinding complex > component eIF4G (2)

Protein biosynthesis > translation initiation > mRNA loading > eIF4F mRNA unwinding complex > component eIF4E (1):
CsaV3_1G032830

Protein biosynthesis > translation initiation > mRNA loading > eIF4F mRNA unwinding complex > component eIF4G (2):
CsaV3_2G010940, CsaV3_3G010520
